Toluene degradation - Vulcanisaeta souniana
KEGG pathway vso00623
Organism: Vulcanisaeta souniana (Prokaryotes > Archaea > Thermoproteota > Vulcanisaeta)
Derived from the reference map by orthology, which does not show that the pathway is active here.
Only part of this genome's gene assignments is listed here.
Class: Metabolism > Xenobiotics biodegradation and metabolism

[Reactions]
* 3-Chloro-2-methyldienelactone => 3-Chloro-2-methylmaleylacetate. 3-Chloro-2-methyldienelactone + H2O <=> 3-Chloro-2-methylmaleylacetate (R09220, EC 3.1.1.45). Catalysed by carboxymethylenebutenolidase: Vsou_01770.
* 2-Chloro-5-methyl-cis-dienelactone => 2-Chloro-5-methylmaleylacetate. 2-Chloro-5-methyl-cis-dienelactone + H2O <=> 2-Chloro-5-methylmaleylacetate (R09222, EC 3.1.1.45). Catalysed by carboxymethylenebutenolidase: Vsou_01770.
